CDP-diacylglycerol biosynthesis in Ignelater luminosus

Class: Phospholipid metabolism. Proteins placed by automatic annotation (unreviewed entries).

Sub-pathway: CDP-diacylglycerol from sn-glycerol 3-phosphate
Step 3 of 3: phosphatidate cytidylyltransferase (EC 2.7.7.41). Genes: ILUMI_26124 (A0A8K0C431), ILUMI_26800 (A0A8K0FVU8)
  a 1,2-diacyl-sn-glycero-3-phosphate + CTP + H(+) = a CDP-1,2-diacyl-sn-glycerol + diphosphate [RHEA:16229]
